L-glutamate biosynthesis via GLT pathway in Choanephora cucurbitarum

Class: Amino-acid biosynthesis. Proteins placed by automatic annotation (unreviewed entries).

Sub-pathway: L-glutamate from 2-oxoglutarate and L-glutamine (NADP(+) route)
Step 1 of 1: glutamate synthase (NADPH) (EC 1.4.1.13); glutamate synthase (NADH) (EC 1.4.1.14). Genes: glt1_0 (A0J61_06627, A0A1C7N9M6), glt1_1 (A0J61_00785, A0A1C7NRY9)
  2 L-glutamate + NADP(+) = L-glutamine + 2-oxoglutarate + NADPH + H(+) [RHEA:15501]
  2 L-glutamate + NAD(+) = L-glutamine + 2-oxoglutarate + NADH + H(+) [RHEA:13753]
